Pathway: Riboflavin metabolism - Desulfomicrobium sp. ZS1
KEGG pathway desu00740
Organism: Desulfomicrobium sp. ZS1 (Prokaryotes > Bacteria > Thermodesulfobacteriota > Desulfomicrobium)
Projected from a reference pathway through KEGG orthologs, so not all of it need apply to this organism.
Class: Metabolism > Metabolism of cofactors and vitamins

Riboflavin biosynthesis, plants and bacteria, GTP => riboflavin/FMN/FAD (module M00125, partly present):
(1) GTP => 2,5-Diamino-6-(5-phospho-D-ribosylamino)pyrimidin-4(3H)-one. GTP + 4 H2O <=> Formate + 2,5-Diamino-6-(5-phospho-D-ribosylamino)pyrimidin-4(3H)-one + 2 Orthophosphate (R00425, EC 3.5.4.25). Catalysed by 3,4-dihydroxy 2-butanone 4-phosphate synthase / GTP cyclohydrolase II: NLA06_00305.
(2) 2,5-Diamino-6-(5-phospho-D-ribosylamino)pyrimidin-4(3H)-one => 5-Amino-6-(5'-phosphoribosylamino)uracil. 2,5-Diamino-6-(5-phospho-D-ribosylamino)pyrimidin-4(3H)-one + H2O <=> 5-Amino-6-(5'-phosphoribosylamino)uracil + Ammonia (R03459, EC 3.5.4.26). Catalysed by diaminohydroxyphosphoribosylaminopyrimidine deaminase / 5-amino-6-(5-phosphoribosylamino)uracil reductase: ribD (NLA06_00315).
(3) 5-Amino-6-(5'-phosphoribosylamino)uracil => 5-Amino-6-(5'-phospho-D-ribitylamino)uracil. 5-Amino-6-(5'-phospho-D-ribitylamino)uracil + NADP+ <=> 5-Amino-6-(5'-phosphoribosylamino)uracil + NADPH + H+ (R03458, EC 1.1.1.193). Catalysed by diaminohydroxyphosphoribosylaminopyrimidine deaminase / 5-amino-6-(5-phosphoribosylamino)uracil reductase: ribD.
(4) 5-Amino-6-(5'-phospho-D-ribitylamino)uracil => 5-Amino-6-(1-D-ribitylamino)uracil. Reaction R07280. No gene is listed for this step.
(5) New starting compound: D-Ribulose 5-phosphate => L-3,4-Dihydroxybutan-2-one 4-phosphate. D-Ribulose 5-phosphate <=> L-3,4-Dihydroxybutan-2-one 4-phosphate + Formate (R07281, EC 4.1.99.12). Catalysed by 3,4-dihydroxy 2-butanone 4-phosphate synthase: ribB (NLA06_04475); 3,4-dihydroxy 2-butanone 4-phosphate synthase / GTP cyclohydrolase II: NLA06_00305.
(6) 5-Amino-6-(1-D-ribitylamino)uracil + L-3,4-Dihydroxybutan-2-one 4-phosphate => 6,7-Dimethyl-8-(D-ribityl)lumazine. 5-Amino-6-(1-D-ribitylamino)uracil + L-3,4-Dihydroxybutan-2-one 4-phosphate <=> 6,7-Dimethyl-8-(D-ribityl)lumazine + 2 H2O + Orthophosphate (R04457, EC 2.5.1.78). Catalysed by 6,7-dimethyl-8-ribityllumazine synthase: ribE (NLA06_00300).
(7) 6,7-Dimethyl-8-(D-ribityl)lumazine => Riboflavin. 2 6,7-Dimethyl-8-(D-ribityl)lumazine <=> Riboflavin + 5-Amino-6-(1-D-ribitylamino)uracil (R00066, EC 2.5.1.9). Catalysed by riboflavin synthase: NLA06_00310.
(8) Riboflavin => FMN. ATP + Riboflavin <=> ADP + FMN (R00549, EC 2.7.1.26). Catalysed by riboflavin kinase / FMN adenylyltransferase: NLA06_14785.
(9) FMN => FAD. ATP + FMN <=> Diphosphate + FAD (R00161, EC 2.7.7.2). Catalysed by riboflavin kinase / FMN adenylyltransferase: NLA06_14785.

Further reactions:
- Dimethylallyl phosphate + Reduced FMN => Prenylated FMNH2. Dimethylallyl phosphate + Reduced FMN <=> Prenylated FMNH2 + Orthophosphate (R11225, EC 2.5.1.129). Catalysed by flavin prenyltransferase: NLA06_07075.
- Prenol => Dimethylallyl phosphate. Prenol + ATP <=> Dimethylallyl phosphate + ADP (R12897, EC 2.7.1.-). Catalysed by hydroxyethylthiazole kinase: thiM (NLA06_04930).
